A KEGG organism pathway
Organism: Halorarum salinum (Prokaryotes > Archaea > Methanobacteriota > Halorarum)
Projected from a reference pathway through KEGG orthologs, so not all of it need apply to this organism.
Only part of this genome's gene assignments is listed here.

## Reaction sequence 1
1. Glycine + Lipoylprotein <=> [Protein]-S8-aminomethyldihydrolipoyllysine + CO2 (R03425, EC 1.4.4.2). Catalysed by glycine cleavage system P protein (glycine dehydrogenase) subunit 1: gcvPA (HUG12_18605); glycine cleavage system P protein (glycine dehydrogenase) subunit 2: gcvPB (HUG12_18600).
2. [Protein]-S8-aminomethyldihydrolipoyllysine + Tetrahydrofolate <=> Dihydrolipoylprotein + 5,10-Methylenetetrahydrofolate + Ammonia (R04125, EC 2.1.2.10). Catalysed by glycine cleavage system T protein (aminomethyltransferase): gcvT (HUG12_18645), HUG12_19590.
3. Dihydrolipoylprotein => Lipoylprotein. Dihydrolipoylprotein + NAD+ <=> Lipoylprotein + NADH + H+ (R03815, EC 1.8.1.4). Catalysed by dihydrolipoyl dehydrogenase: lpdA (HUG12_03415).
4. From the substrate of step 2: Glycine + Tetrahydrofolate => Ammonia + 5,10-Methylenetetrahydrofolate. Glycine + Tetrahydrofolate + NAD+ <=> 5,10-Methylenetetrahydrofolate + Ammonia + CO2 + NADH + H+ (R01221, EC 1.4.1.27). Catalysed by glycine cleavage system P protein (glycine dehydrogenase) subunit 1: gcvPA; glycine cleavage system P protein (glycine dehydrogenase) subunit 2: gcvPB; dihydrolipoyl dehydrogenase: lpdA; glycine cleavage system T protein (aminomethyltransferase): gcvT, HUG12_19590; glycine cleavage system H protein: gcvH (HUG12_18635).

## Reaction sequence 2 (genes listed for only part of it)
1. L-Aspartate => 4-Phospho-L-aspartate. Reaction R00480.
2. 4-Phospho-L-aspartate => L-Aspartate 4-semialdehyde. L-Aspartate 4-semialdehyde + Orthophosphate + NADP+ <=> 4-Phospho-L-aspartate + NADPH + H+ (R02291, EC 1.2.1.11). Catalysed by aspartate-semialdehyde dehydrogenase: asd (HUG12_13555).
3. L-Aspartate 4-semialdehyde <=> L-Homoserine. L-Homoserine + NAD+ <=> L-Aspartate 4-semialdehyde + NADH + H+ (R01773, EC 1.1.1.3). Catalysed by homoserine dehydrogenase: HUG12_19170. Alternatively: L-Homoserine + NADP+ <=> L-Aspartate 4-semialdehyde + NADPH + H+ (R01775, EC 1.1.1.3). Catalysed by homoserine dehydrogenase: HUG12_19170.
4. L-Homoserine => O-Phospho-L-homoserine. Reaction R01771.
5. O-Phospho-L-homoserine => L-Threonine. O-Phospho-L-homoserine + H2O <=> L-Threonine + Orthophosphate (R01466, EC 4.2.3.1). Catalysed by threonine synthase: HUG12_02185, HUG12_18310.

## Reaction sequence 3 (genes listed for only part of it)
1. 3-Phospho-D-glycerate <=> 3-Phosphonooxypyruvate. 3-Phospho-D-glycerate + NAD+ <=> 3-Phosphonooxypyruvate + NADH + H+ (R01513, EC 1.1.1.95). Catalysed by D-3-phosphoglycerate dehydrogenase / 2-oxoglutarate reductase: HUG12_02205, HUG12_04500, HUG12_05115, HUG12_08570.
2. 3-Phosphonooxypyruvate <=> O-Phospho-L-serine. Reaction R04173.
3. O-Phospho-L-serine => L-Serine. O-Phospho-L-serine + H2O <=> L-Serine + Orthophosphate (R00582, EC 3.1.3.3). Catalysed by phosphoserine phosphatase: serB (HUG12_02210).

## Further reactions
* L-Aspartate 4-semialdehyde => L-2,4-Diaminobutanoate. L-Glutamate + L-Aspartate 4-semialdehyde <=> 2-Oxoglutarate + L-2,4-Diaminobutanoate (R06977, EC 2.6.1.76). Catalysed by diaminobutyrate-2-oxoglutarate transaminase: HUG12_01700, HUG12_17405.
* Sarcosine => Glycine. Sarcosine + H2O + Oxygen <=> Glycine + Formaldehyde + Hydrogen peroxide (R00610, EC 1.5.3.1). Catalysed by sarcosine oxidase: solA (HUG12_01575).
* Glycine <=> L-Serine. 5,10-Methylenetetrahydrofolate + Glycine + H2O <=> Tetrahydrofolate + L-Serine (R00945, EC 2.1.2.1). Catalysed by glycine hydroxymethyltransferase: HUG12_13355.
* Glycine <=> Glyoxylate. Glycine + 2-Oxoglutarate <=> Glyoxylate + L-Glutamate (R00372, EC 2.6.1.44). Catalysed by alanine-glyoxylate transaminase / serine-glyoxylate transaminase / serine-pyruvate transaminase: HUG12_12340.
* L-Serine <=> Hydroxypyruvate. L-Serine + Pyruvate <=> Hydroxypyruvate + L-Alanine (R00585, EC 2.6.1.51). Catalysed by alanine-glyoxylate transaminase / serine-glyoxylate transaminase / serine-pyruvate transaminase: HUG12_12340.
* L-Serine <=> Glycine. L-Serine + Glyoxylate <=> Hydroxypyruvate + Glycine (R00588, EC 2.6.1.45). Catalysed by alanine-glyoxylate transaminase / serine-glyoxylate transaminase / serine-pyruvate transaminase: HUG12_12340.
* L-Serine => L-Tryptophan. L-Serine + Indoleglycerol phosphate <=> L-Tryptophan + D-Glyceraldehyde 3-phosphate + H2O (R02722, EC 4.2.1.20). Catalysed by tryptophan synthase alpha chain: HUG12_16505; tryptophan synthase beta chain: trpB (HUG12_16510).
* D-Glycerate => 2-Phospho-D-glycerate. D-Glycerate + ATP <=> 2-Phospho-D-glycerate + ADP (R08572, EC 2.7.1.165). Catalysed by glycerate 2-kinase: HUG12_04655, HUG12_08255, HUG12_11475.
* 2-Phospho-D-glycerate <=> 3-Phospho-D-glycerate (R01518, EC 5.4.2.11, 5.4.2.12). Catalysed by 2,3-bisphosphoglycerate-independent phosphoglycerate mutase: HUG12_16405; 2,3-bisphosphoglycerate-dependent phosphoglycerate mutase: HUG12_03480; 2,3-bisphosphoglycerate-independent phosphoglycerate mutase: HUG12_17545.

This pathway is Glycine, serine and threonine metabolism - Halorarum salinum.
KEGG pathway halu00260
Class: Metabolism > Amino acid metabolism

Serine is derived from 3-phospho-D-glycerate, an intermediate of glycolysis, and glycine is derived from serine. Threonine is an essential amino acid, which animals cannot synthesize. In bacteria and plants, threonine is derived from aspartate.

## Modules complete in this genome
* Glycine cleavage system (M00621)
